Cysteine Metabolism in Fimbriimonas ginsengisoli Gsoil 348
Subsystem of EMBL GEMs Fimbriimonas ginsengisoli Gsoil 348, a genome-scale metabolic model of Fimbriimonas ginsengisoli Gsoil 348. It holds 12 reactions and 18 genes.
The model file names no subsystems; reactions are grouped by the subsystem or pathway that their identifiers have in BiGG, VMH, KEGG or MetaCyc, so a group may be only a fragment of its pathway.

1. Alanyl aminopeptidase (cys-gly), EC 3.4.13.18
   Cys-Gly + H2O -> L-Cysteine + Glycine  (cytosol)
   Genes: WP_025229462.1 or WP_038473464.1 or WP_084179470.1

2. Cysteine synthase  Thiosulfate, EC 2.5.1.47, 2.5.1.49, 4.2.99.8
   O-Acetyl-L-serine + Reduced thioredoxin + Thiosulfate <-> Acetate + L-Cysteine + H+ + Sulfite + Oxidized thioredoxin  (cytosol)
   Genes: WP_025227029.1

3. Cysteine Desulfhydrase, EC 4.4.1.8
   L-Cysteine + H2O -> Hydrogen sulfide + Ammonium + Pyruvate  (cytosol)
   Genes: WP_025228686.1 or WP_025229031.1

4. Cysteine synthase, EC 2.5.1.65
   O-Acetyl-L-serine + Hydrogen sulfide -> Acetate + L-Cysteine + H+  (cytosol)
   Genes: WP_025227029.1 or WP_038472592.1 or WP_038473345.1

5. Cysteine desulfurase
   L-Cysteine -> L-Alanine + Sulfur  (cytosol)
   Genes: WP_038473464.1

6. Cysteine synthase, EC 2.5.1.47, 2.5.1.65
   O-Acetyl-L-serine + Hydrogen sulfide -> Acetate + L-Cysteine  (cytosol)
   Genes: WP_025227029.1

7. Sulfate adenyltransferase, EC 2.7.7.4
   ATP + GTP + H2O + Sulfate -> Adenosine 5'-phosphosulfate + GDP + Phosphate + Diphosphate  (cytosol)
   Genes: WP_025228350.1 or (WP_025227015.1 and WP_025229554.1)

8. Adenylyl-sulfate kinase, EC 2.7.1.25
   Adenosine 5'-phosphosulfate + ATP -> ADP + H+ + 3'-Phosphoadenylyl sulfate  (cytosol)
   Genes: WP_025229383.1 or (WP_025227015.1 and WP_025229554.1)

9. Phosphoadenylyl-sulfate reductase (thioredoxin), EC 1.8.4.8
   3'-Phosphoadenylyl sulfate + Reduced thioredoxin -> 2 H+ + Adenosine 3',5'-bisphosphate + Sulfite + Oxidized thioredoxin  (cytosol)
   Genes: WP_025227431.1 or WP_025229066.1

10. 3',5'-bisphosphate nucleotidase, EC 3.1.3.7
   H2O + Adenosine 3',5'-bisphosphate -> AMP + Phosphate  (cytosol)
   Genes: WP_025227503.1

11. Serine O-acetyltransferase, EC 2.3.1.30
   Acetyl-CoA + L-Serine <-> O-Acetyl-L-serine + CoA  (cytosol)
   Genes: WP_025227028.1 or WP_025229386.1 or WP_025229426.1

12. O-acetyl-L-serine sulfhydrylase, EC 2.5.1.47
   O-Acetyl-L-serine + Thiosulfate -> Acetate + S-Sulfo-L-cysteine  (cytosol)
   Genes: WP_025227029.1

Genes: WP_025229383.1, WP_025227015.1, WP_025229554.1, WP_025227029.1, WP_025229462.1, WP_038473464.1, WP_084179470.1, WP_025227503.1, WP_025228686.1, WP_025229031.1, WP_038472592.1, WP_038473345.1, WP_025227431.1, WP_025229066.1, WP_025228350.1, WP_025227028.1, WP_025229386.1, WP_025229426.1